tRNA modification in Egibacter rhizosphaerae EGI 80759

Genome GCF_004322855.1 (Actinomycetota); 24 of 67 orthologous groups present.

- DusA, tRNA-dihydrouridine synthase (COG0042; EC 1.3.1.91): ER308_RS05620 (WP_240731983.1, 373 aa)
- MiaA, tRNA A37 N6-isopentenylltransferase MiaA (COG0324; EC 2.5.1.75): ER308_RS18060 (WP_131156280.1, 304 aa)
- MiaB, tRNA A37 methylthiotransferase MiaB (COG0621; EC 2.8.4.3): ER308_RS18050 (WP_165492228.1, 472 aa)
- TsaB, tRNA A37 threonylcarbamoyladenosine modification protein TsaB (COG1214): ER308_RS14115 (WP_131155577.1, 261 aa)
- TsaC, tRNA A37 threonylcarbamoyladenosine synthetase subunit TsaC/SUA5/YrdC (COG0009; EC 2.7.7.87): ER308_RS05940 (WP_131154122.1, 274 aa), ER308_RS18665 (WP_131156382.1, 328 aa)
- TsaD, tRNA A37 threonylcarbamoyltransferase TsaD (COG0533; EC 2.3.1.234): ER308_RS14125 (WP_131155579.1, 344 aa)
- TsaE, tRNA A37 threonylcarbamoyladenosine biosynthesis protein TsaE (COG0802): ER308_RS14110 (WP_131155576.1, 193 aa)
- TrmD, tRNA G37 N-methylase TrmD (COG0336; EC 2.1.1.228): ER308_RS05035 (WP_131153965.1, 246 aa)
- MnmA, tRNA U34 2-thiouridine synthase MnmA/TrmU, contains the PP-loop ATPase domain (COG0482; EC 2.8.1.13): ER308_RS05480 (WP_131154045.1, 366 aa)
- PcnB, tRNA nucleotidyltransferase/poly(A) polymerase (COG0617; EC 2.7.7.72): ER308_RS10925 (WP_131155018.1, 473 aa)
- Gcd14, tRNA A58 N-methylase Trm61 (COG2519; EC 2.1.1.220): ER308_RS20615 (WP_205745778.1, 295 aa)
- SpoU, tRNA G18 (ribose-2'-O)-methylase SpoU (COG0566; EC 2.1.1.34): ER308_RS06675 (WP_131154253.1, 234 aa), ER308_RS07485 (WP_131154405.1, 204 aa), ER308_RS19610 (WP_131156550.1, 265 aa)
- TadA, tRNA(Arg) A34 adenosine deaminase TadA (COG0590; EC 3.5.4.33): ER308_RS02690 (WP_131153577.1, 161 aa), ER308_RS08060 (WP_240732013.1, 170 aa), ER308_RS17930 (WP_205745711.1, 159 aa)
- RluF, tRNA(Tyr)-35 pseudouridylate synthase RluF (COG1187): ER308_RS22160 (WP_205745755.1, 263 aa)
- TilS, tRNA(Ile)-lysidine synthase TilS/MesJ or tRNA-C32 2-thiocytidine synthase TtcA (COG0037; EC 6.3.4.19;EC 2.8.1.-): ER308_RS06825 (WP_131154279.1, 535 aa), ER308_RS20645 (WP_165492289.1, 387 aa)
- Trm4, tRNA-C34 or C48 C5-methylase Trm4/Trm9 (COG0144; EC:2.1.1.229;EC 2.1.1.-): ER308_RS19560 (WP_165492265.1, 445 aa)
- TrmA, tRNA/tmRNA/rRNA uracil-C5-methylase, TrmA/RlmC/RlmD family (COG2265; EC 2.1.1.35;EC 2.1.1.189;EC 2.1.1.190): ER308_RS07575 (WP_131154422.1, 415 aa)
- Dcm, tRNA-C38 C5-methylase DNMT2/TRDMT1 (COG0270; EC 2.1.1.204): ER308_RS08040 (WP_131154503.1, 362 aa)
- CmoM, tRNA-U34 5-carboxymethoxyuridine methylase CmoM (COG2227; EC:2.1.1.-): ER308_RS00415 (WP_131153182.1, 362 aa), ER308_RS04295 (WP_131153834.1, 206 aa), ER308_RS05685 (WP_165491851.1, 227 aa), ER308_RS07005 (WP_131154312.1, 307 aa), ER308_RS08035 (WP_131154502.1, 276 aa), ER308_RS10985 (WP_205745571.1, 243 aa), ER308_RS11390 (WP_205745574.1, 182 aa), ER308_RS12410 (WP_205745589.1, 338 aa), ER308_RS12430 (WP_276319844.1, 422 aa), ER308_RS12440 (WP_131155291.1, 403 aa), ER308_RS15775 (WP_131155880.1, 277 aa), ER308_RS18525 (WP_131156359.1, 251 aa), ER308_RS22095 (WP_205745647.1, 56 aa)
- TapT, tRNA-U47 aminocarboxypropyltransferase TapT (COG1187; EC:2.5.1.25): ER308_RS22160 (WP_205745755.1, 263 aa)
- TrmR, tRNA 5-hydroxyU34 O-methylase TrmR/YrrM (COG4122; EC 2.1.1.-): ER308_RS00530 (WP_131153204.1, 261 aa), ER308_RS07950 (WP_131154489.1, 219 aa), ER308_RS15475 (WP_165492145.1, 217 aa), ER308_RS17655 (WP_205745704.1, 223 aa)
- Trm14, tRNA-G6 N2-methylase Trm14 (COG0116; EC 2.1.1.256): ER308_RS09205 (WP_131154703.1, 433 aa)
- TruA, tRNA-U38,U39,U40 pseudouridine synthase TruA (COG0101; EC 5.4.99.12): ER308_RS13500 (WP_205745612.1, 253 aa)
- TruB, tRNA-U55 pseudouridine synthase TruB (COG0130; EC 5.4.99.25): ER308_RS04895 (WP_205745909.1, 295 aa)
Not found in this genome: MiaE (COG4445), TcdA (COG1179), Bud32 (COG3642), Pcc1 (COG2892), Trm11 (COG1041), TrmB (COG0220), MnmC (COG4121), MnmE (COG0486), MnmG (COG0445), QueA (COG0809), QueC (COG0603), QueD (COG0720), QueE (COG0602), QueFC (COG0780), QueG (COG1600), CCA1 (COG1746), Cgi121 (COG1617), Pus10 (COG1258), SEN2 (COG1676), SelU (COG2603), Tan1 (COG1818), Tgt (COG0343), Thg1 (COG4021), TiaS (COG1571), TmcA (COG1444), TmcAL (COG1323), Trl1 (COG5324), Trm5 (COG2520), Trm7 (COG0293), TrmFO (COG1206), TrmJ (COG0565), CmoB (COG0500), TrmK (COG2384), TrmL (COG0219), TrmN6 (COG4123), TrmO (COG1720), TrmY (COG1901), Trm1 (COG1867), Trm10 (COG2419), TruD (COG0585), Tyw1 (COG0731), Tyw3 (COG1590),  (COG2117)
